Oxidative Phosphorylation in Micromonospora siamensis DSM 45097
Subsystem of EMBL GEMs Micromonospora siamensis DSM 45097, a genome-scale metabolic model of Micromonospora siamensis DSM 45097. It holds 14 reactions and 32 genes.
The model file names no subsystems; reactions are grouped by the subsystem or pathway that their identifiers have in BiGG, VMH, KEGG or MetaCyc, so a group may be only a fragment of its pathway.

- 2 H+ [cytosol] + 0.5 O2 [cytosol] + Ubiquinol-8 [cytosol] → H2O [cytosol] + Ubiquinone-8 [cytosol] + 2 H+ [extracellular space]. Cytochrome oxidase bd (ubiquinol-8: 2 protons), encoded by (WP_088969753.1 and WP_088969754.1) or (WP_088969751.1 and WP_088969752.1 and WP_088971456.1 and WP_088971457.1).
- 2 H+ [cytosol] + 0.5 O2 [cytosol] + Ubiquinol-8 [cytosol] → H2O [cytosol] + Ubiquinone-8 [cytosol] + 2 H+ [periplasm]. Cytochrome oxidase bd (ubiquinol-8: 2 protons) (periplasm), encoded by WP_088969753.1 and WP_088969754.1.
- 2-Demethylmenaquinol 8 [cytosol] + Dimethyl sulfoxide [extracellular space] → 2-Demethylmenaquinone 8 [cytosol] + Dimethyl sulfide [extracellular space] + H2O [extracellular space]. Dimethyl sulfoxide reductase (Demethylmenaquinol 8), no gene assigned.
- Ubiquinone-8 [cytosol] + D-Glucose [periplasm] + H2O [periplasm] → Ubiquinol-8 [cytosol] + D-Gluconate [periplasm] + H+ [periplasm]. Glucose dehydrogenase (ubiquinone-8 as acceptor) (periplasm), encoded by WP_088970175.1 or WP_088971612.1.
- L-Lactate + Ubiquinone-8 → Pyruvate + Ubiquinol-8 in the cytosol. L-Lactate dehydrogenase (ubiquinone) (EC 1.1.2.3), encoded by WP_088973807.1 or (WP_088971573.1 and WP_088971574.1 and WP_088973774.1).
- L-Lactate + Menaquinone 8 → Menaquinol 8 + Pyruvate in the cytosol. L-Lactate dehydrogenase (menaquinone) (EC 1.1.2.3), encoded by WP_088973807.1 or (WP_088971573.1 and WP_088971574.1 and WP_088973774.1).
- H+ + Menaquinone 8 + NADH → Menaquinol 8 + NAD+ in the cytosol. NADH dehydrogenase (menaquinone-8 & 0 protons), encoded by WP_088972113.1.
- H+ + NADH + Ubiquinone-8 → NAD+ + Ubiquinol-8 in the cytosol. NADH dehydrogenase (ubiquinone-8 ), encoded by WP_088971085.1 or WP_088971226.1.
- H+ + NADPH + Ubiquinone-8 → NADP+ + Ubiquinol-8 in the cytosol. NADPH Quinone Reductase (Ubiquinone-8), encoded by WP_088968987.1 or WP_088969451.1.
- H+ + Menaquinone 8 + NADPH → Menaquinol 8 + NADP+ in the cytosol. NADPH Quinone Reductase (Menaquinone-8), encoded by WP_088972113.1.
- H+ + NADPH + Ubiquinone → NADP+ + Ubiquinol in the cytosol. QRr, encoded by WP_088968923.1.
- H+ + NADPH + Oxidized thioredoxin → NADP+ + Reduced thioredoxin in the cytosol. Thioredoxin reductase (NADPH) (EC 1.8.1.9), encoded by WP_088968812.1 or WP_088969030.1 or WP_088969667.1 or WP_088969809.1 or WP_088971116.1 or WP_088973747.1 or WP_088973749.1.
- 2 H+ [cytosol] + 2 Ferricytochrome c [cytosol] + Ubiquinol [cytosol] → 2 H+ [extracellular space] + 2 Ferrocytochrome c C42H53FeN8O6S2 [cytosol] + Ubiquinone [cytosol]. CYO1a, encoded by WP_088972426.1 and WP_088972427.1 and WP_088972428.1.
- 0.5 O2 + 2 Ferrocytochrome c C42H53FeN8O6S2 → H2O + 2 Ferricytochrome c in the cytosol. CYO1b, encoded by WP_088970084.1 and WP_088972235.1 and WP_088972429.1 and WP_088972435.1.

Genes: WP_088972426.1, WP_088972427.1, WP_088972428.1, WP_088970084.1, WP_088972235.1, WP_088972429.1, WP_088972435.1, WP_088969753.1, WP_088969754.1, WP_088969751.1, WP_088969752.1, WP_088971456.1, WP_088971457.1, WP_088970175.1, WP_088971612.1, WP_088973807.1, WP_088971573.1, WP_088971574.1, WP_088973774.1, WP_088972113.1, WP_088971085.1, WP_088971226.1, WP_088968987.1, WP_088969451.1, WP_088968923.1, WP_088968812.1, WP_088969030.1, WP_088969667.1, WP_088969809.1, WP_088971116.1, WP_088973747.1, WP_088973749.1